A KEGG organism pathway
Organism: Vicia villosa (hairy vetch) (Eukaryotes > Plants > Eudicots > Pea family)
Projected from a reference pathway through KEGG orthologs, so not all of it need apply to this organism.

Reactions
- trans,trans-Farnesyl diphosphate => Presqualene diphosphate. 2 trans,trans-Farnesyl diphosphate <=> Diphosphate + Presqualene diphosphate (R00702, EC 2.5.1.21). Catalysed by farnesyl-diphosphate farnesyltransferase: 131602106.
- Presqualene diphosphate => Squalene. Presqualene diphosphate + NADPH + H+ <=> Diphosphate + Squalene + NADP+ (R02872, EC 2.5.1.21). Catalysed by farnesyl-diphosphate farnesyltransferase: 131602106.
- (S)-2,3-Epoxysqualene <=> Lupeol (R06466, EC 5.4.99.41). Catalysed by lupeol synthase: 131594267.
- (S)-2,3-Epoxysqualene <=> beta-Amyrin (R06469, EC 5.4.99.39). Catalysed by beta-amyrin synthase: 131601057, 131616263, 131619883; alpha/beta-amyrin synthase: 131616260, 131616262, 131623342, 131623344.
- (S)-2,3-Epoxysqualene <=> alpha-Amyrin (R06471, EC 5.4.99.40). Catalysed by alpha/beta-amyrin synthase: 131616260, 131616262, 131623342, 131623344.
- trans,trans-Farnesyl diphosphate => (-)-Germacrene D. trans,trans-Farnesyl diphosphate <=> (-)-Germacrene D + Diphosphate (R07648, EC 4.2.3.75). Catalysed by (-)-germacrene D synthase: 131607295, 131611133.
- trans,trans-Farnesyl diphosphate => alpha-Farnesene. trans,trans-Farnesyl diphosphate <=> alpha-Farnesene + Diphosphate (R08696, EC 4.2.3.46). Catalysed by alpha-farnesene synthase: 131606613.
- (2E,6E)-Farnesol => 2-trans,6-trans-Farnesal. (2E,6E)-Farnesol + NAD+ <=> 2-trans,6-trans-Farnesal + NADH + H+ (R10412, EC 1.1.1.354). Catalysed by NAD+-dependent farnesol dehydrogenase: 131655332, 131655333.

The pathway described above: Sesquiterpenoid and triterpenoid biosynthesis - Vicia villosa (hairy vetch)
KEGG pathway vvo00909
Class: Metabolism > Metabolism of terpenoids and polyketides

Sesquiterpenoids (C15 terpenoids) are a group of terpenoids consisting of three isoprene units. They are derive from farnesyl diphosphate (FPP) and can be cyclized to produce various skeletal structures. Sesquiterpenoid biosynthesis begins with the loss of diphosphate from FPP under the action of sesquiterpene synthesis enzymes, generating an allylic cation that is highly susceptible to intramolecular attacks. Cyclization of the farnesyl cation may take place onto either of the remaining double bonds with the result that 6-, 10-, or 11-membered rings may be formed. Many sesquiterpenoids have been isolated from plants, fungi, marine organisms, and Streptomyces species. This map shows a few examples of acyclic and cyclic sesquiterpenoids.
